EMBL GEMs Mycetocola reblochoni REB411: Nitrogen metabolism
Organism: Mycetocola reblochoni REB411
5 reactions and 4 genes.
The model file names no subsystems; reactions are grouped by the subsystem or pathway that their identifiers have in BiGG, VMH, KEGG or MetaCyc, so a group may be only a fragment of its pathway.

1. Cyanate aminohydrolase (CYNTAH), EC 4.2.1.104
   Cyanate + 3 H+ + Bicarbonate → 2 CO2 + Ammonium  (cytosol)
   Genes: WP_087136064.1

2. L-glutamate ferredoxin oxidoreductase (GLMS_syn), EC 1.4.7.1
   2-Oxoglutarate + L-Glutamine + 2 H+ + 2 Reduced ferredoxin → 2 L-Glutamate + 2 Oxidized ferredoxin  (cytosol)
   Genes: WP_087138654.1

3. Carboxylic acid dissociation (H2CO3D)
   CO2 + H2O ⇌ Carbonic acid  (cytosol)
   Genes: WP_087135779.1

4. Nitric oxide dioxygenase (NODOx), EC 1.14.12.17
   NADH + 2 Nitric oxide + 2 O2 → H+ + NAD+ + 2 Nitrate  (cytosol)
   Genes: WP_087137628.1

5. Nitric oxide dioxygenase (NODOy), EC 1.14.12.17
   NADPH + 2 Nitric oxide + 2 O2 → H+ + NADP+ + 2 Nitrate  (cytosol)
   Genes: WP_087137628.1

Genes: WP_087136064.1, WP_087138654.1, WP_087135779.1, WP_087137628.1